A KEGG organism pathway
Organism: Achromobacter xylosoxidans A8 (Prokaryotes > Bacteria > Betaproteobacteria > Achromobacter)
Genes are placed on KEGG's reference pathway by orthology. The organism may not use every step.

## Reaction sequence 1 (genes listed for only part of it)
Step 1: Phenylacetic acid => Phenylacetyl-CoA. ATP + Phenylacetic acid + CoA <=> AMP + Diphosphate + Phenylacetyl-CoA (R02539, EC 6.2.1.30). Catalysed by phenylacetate-CoA ligase: paaF (AXYL_01770).
Step 2: Phenylacetyl-CoA => 2-(1,2-Epoxy-1,2-dihydrophenyl)acetyl-CoA. Phenylacetyl-CoA + Oxygen + NADPH + H+ <=> 2-(1,2-Epoxy-1,2-dihydrophenyl)acetyl-CoA + H2O + NADP+ (R09838, EC 1.14.13.149). Catalysed by ring-1,2-phenylacetyl-CoA epoxidase subunit PaaA: paaA (AXYL_01762); ring-1,2-phenylacetyl-CoA epoxidase subunit PaaB: paaB (AXYL_01763); ring-1,2-phenylacetyl-CoA epoxidase subunit PaaC: AXYL_01764; ring-1,2-phenylacetyl-CoA epoxidase subunit PaaD: paaJ (AXYL_01765); ring-1,2-phenylacetyl-CoA epoxidase subunit PaaE: paaE (AXYL_01766).
Step 3: 2-(1,2-Epoxy-1,2-dihydrophenyl)acetyl-CoA <=> 2-Oxepin-2(3H)-ylideneacetyl-CoA (R09837, EC 5.3.3.18). Catalysed by 2-(1,2-epoxy-1,2-dihydrophenyl)acetyl-CoA isomerase: paaG1 (AXYL_00897), paaG2 (AXYL_01768), AXYL_03883, AXYL_04907.
Step 4: 2-Oxepin-2(3H)-ylideneacetyl-CoA => 3-Oxo-5,6-dehydrosuberyl-CoA semialdehyde. Reaction R09836. No gene is listed for this step.
Step 5: 3-Oxo-5,6-dehydrosuberyl-CoA semialdehyde => 3-Oxo-5,6-dehydrosuberyl-CoA. Reaction R09820. No gene is listed for this step.
Step 6: 3-Oxo-5,6-dehydrosuberyl-CoA => 5-Carboxy-2-pentenoyl-CoA. 3-Oxo-5,6-dehydrosuberyl-CoA + CoA <=> 5-Carboxy-2-pentenoyl-CoA + Acetyl-CoA (R09839, EC 2.3.1.223). Catalysed by 2-(1,2-epoxy-1,2-dihydrophenyl)acetyl-CoA isomerase: paaG1, paaG2, AXYL_03883, AXYL_04907.
Step 7: 5-Carboxy-2-pentenoyl-CoA => (3S)-3-Hydroxyadipyl-CoA. 5-Carboxy-2-pentenoyl-CoA + H2O <=> (3S)-3-Hydroxyadipyl-CoA (R06942, EC 4.2.1.17). Catalysed by enoyl-CoA hydratase: fadB1 (AXYL_00367).
Step 8: (3S)-3-Hydroxyadipyl-CoA => 3-Oxoadipyl-CoA. (3S)-3-Hydroxyadipyl-CoA + NAD+ <=> 3-Oxoadipyl-CoA + NADH + H+ (R06941, EC 1.1.1.157). Catalysed by 3-hydroxybutyryl-CoA dehydrogenase: paaH1 (AXYL_00405), AXYL_02288, AXYL_02459, paaH2 (AXYL_04302), paaH3 (AXYL_05947).
Step 9: 3-Oxoadipyl-CoA => Succinyl-CoA. Reaction R00829. No gene is listed for this step.

## Further reactions
trans-Cinnamate => cis-3-(3-Carboxyethenyl)-3,5-cyclohexadiene-1,2-diol. trans-Cinnamate + Oxygen + NADH + H+ <=> cis-3-(3-Carboxyethenyl)-3,5-cyclohexadiene-1,2-diol + NAD+ (R06783, EC 1.14.12.19). Catalysed by 3-phenylpropionate/trans-cinnamate dioxygenase ferredoxin reductase component: AXYL_01296, hcaD (AXYL_02470), AXYL_03915; 3-phenylpropionate/trans-cinnamate dioxygenase ferredoxin component: AXYL_02471.
trans-3-Hydroxycinnamate => trans-2,3-Dihydroxycinnamate. trans-3-Hydroxycinnamate + Oxygen + NADH + H+ <=> trans-2,3-Dihydroxycinnamate + H2O + NAD+ (R06787, EC 1.14.13.127). Catalysed by 3-(3-hydroxy-phenyl)propionate hydroxylase: AXYL_00831, AXYL_00862, AXYL_02650, mhpA (AXYL_03052), AXYL_05594.
3-(3-Hydroxyphenyl)propanoic acid => 3-(2,3-Dihydroxyphenyl)propanoate. 3-(3-Hydroxyphenyl)propanoic acid + Oxygen + NADH + H+ <=> 3-(2,3-Dihydroxyphenyl)propanoate + H2O + NAD+ (R06786, EC 1.14.13.127). Catalysed by 3-(3-hydroxy-phenyl)propionate hydroxylase: AXYL_00831, AXYL_00862, AXYL_02650, mhpA, AXYL_05594.
Phenylpropanoate => cis-3-(Carboxy-ethyl)-3,5-cyclo-hexadiene-1,2-diol. Phenylpropanoate + Oxygen + NADH + H+ <=> cis-3-(Carboxy-ethyl)-3,5-cyclo-hexadiene-1,2-diol + NAD+ (R06782, EC 1.14.12.19). Catalysed by 3-phenylpropionate/trans-cinnamate dioxygenase ferredoxin reductase component: AXYL_01296, hcaD, AXYL_03915; 3-phenylpropionate/trans-cinnamate dioxygenase ferredoxin component: AXYL_02471.
Phenylacetyl-CoA => Phenylacetic acid. Phenylacetyl-CoA + H2O <=> Phenylacetic acid + CoA (R09840, EC 3.1.2.-). Catalysed by acyl-CoA thioesterase: paaD (AXYL_01769).
Phenylpyruvate <=> L-Phenylalanine. L-Phenylalanine + 2-Oxoglutarate <=> Phenylpyruvate + L-Glutamate (R00694, EC 2.6.1.1, 2.6.1.57, 2.6.1.9). Catalysed by aspartate aminotransferase: aspC (AXYL_03537), aatB (AXYL_05509); histidinol-phosphate aminotransferase: hisC1 (AXYL_00189), hisC2 (AXYL_01713), hisC3 (AXYL_02178); aromatic-amino-acid transaminase: tyrB1 (AXYL_03967), tyrB2 (AXYL_05794).
D-Phenylalanine => Phenylpyruvate. D-Phenylalanine + H2O + Quinone <=> Phenylpyruvate + Ammonia + Hydroquinone (R01374, EC 1.4.5.1). Catalysed by D-amino-acid dehydrogenase: dadA1 (AXYL_02153), dadA2 (AXYL_02365), dadA3 (AXYL_03463), dadA4 (AXYL_04304), AXYL_05806.
Phenylpyruvate => 2-Hydroxyphenylacetate. Phenylpyruvate + Oxygen <=> 2-Hydroxyphenylacetate + CO2 (R01372, EC 1.13.11.27). Catalysed by 4-hydroxyphenylpyruvate dioxygenase: hppD (AXYL_00768).
Phenylacetaldehyde <=> Phenylacetic acid. Phenylacetaldehyde + NAD+ + H2O <=> Phenylacetic acid + NADH + H+ (R02536, EC 1.2.1.39). Catalysed by phenylacetaldehyde dehydrogenase: AXYL_02121.
D-Phenylalanine <=> Phenylpyruvate. D-Phenylalanine + 2-Oxoglutarate <=> Phenylpyruvate + D-Glutamate (R01582, EC 2.6.1.21). Catalysed by D-alanine transaminase: AXYL_03859, AXYL_06268.
2-Phenylacetamide => Phenylacetic acid. 2-Phenylacetamide + H2O <=> Phenylacetic acid + Ammonia (R02540, EC 3.5.1.4). Catalysed by amidase: amiE (AXYL_00358), AXYL_01999, AXYL_02495, AXYL_03506, AXYL_03679, AXYL_04823.

This pathway is Phenylalanine metabolism - Achromobacter xylosoxidans A8.
KEGG pathway axy00360
Class: Metabolism > Amino acid metabolism
